Pathway: Starch and sucrose metabolism - Gemella morbillorum
KEGG pathway gmo00500
Organism: Gemella morbillorum (Prokaryotes > Bacteria > Bacilli > Gemella)
Genes are placed on KEGG's reference pathway by orthology. The organism may not use every step.
Class: Metabolism > Carbohydrate metabolism

[Glycogen biosynthesis, glucose-1P => glycogen/starch (module M00854, complete in this genome)]
(1) D-Glucose 1-phosphate => UDP-glucose. UTP + D-Glucose 1-phosphate <=> Diphosphate + UDP-glucose (R00289, EC 2.7.7.9). Catalysed by UTP--glucose-1-phosphate uridylyltransferase: gtaB_2 (NCTC11323_00108).
(2) UDP-glucose => Amylose. Reaction R00292. No gene is listed for this step.
(3) From the substrate of step 1: D-Glucose 1-phosphate => ADP-glucose. ATP + D-Glucose 1-phosphate <=> Diphosphate + ADP-glucose (R00948, EC 2.7.7.27). Catalysed by glucose-1-phosphate adenylyltransferase: glgC_1 (NCTC11323_01026), glgC_2 (NCTC11323_01027).
(4) ADP-glucose => Amylose. ADP-glucose + Amylose <=> ADP + Amylose (R02421, EC 2.4.1.21). Catalysed by starch synthase: glgA (NCTC11323_01025).
(5) Amylose <=> Starch (R02110, EC 2.4.1.18). Catalysed by 1,4-alpha-glucan branching enzyme: glgB (NCTC11323_01028).

[Glycogen degradation, glycogen => glucose-6P (module M00855, partly present)]
(1) Starch => D-Glucose 1-phosphate. Starch + Orthophosphate <=> Amylose + D-Glucose 1-phosphate (R02111, EC 2.4.1.1). Catalysed by glycogen phosphorylase: malP_1 (NCTC11323_01024), malP_2 (NCTC11323_01254); 4-alpha-glucanotransferase: malQ (NCTC11323_01255).
(2) D-Glucose 1-phosphate <=> D-Glucose 6-phosphate (R08639, EC 5.4.2.2). Catalysed by phosphoglucomutase: pgcA (NCTC11323_01232).

[Further reactions]
- D-Glucose 6-phosphate <=> D-Fructose 6-phosphate (R00771, EC 5.3.1.9). Catalysed by glucose-6-phosphate isomerase: pgi (NCTC11323_01257).
- alpha,alpha-Trehalose => alpha,alpha'-Trehalose 6-phosphate. alpha,alpha-Trehalose + Protein N(pi)-phospho-L-histidine <=> alpha,alpha'-Trehalose 6-phosphate + Protein histidine (R02780, EC 2.7.1.201). Catalysed by sugar PTS system EIIA component: crr (NCTC11323_00583).
- Starch <=> Dextrin + Maltose (R02112, EC 3.2.1.133). Catalysed by cyclomaltodextrinase / maltogenic alpha-amylase / neopullulanase: apu (NCTC11323_01030).
- Maltose => Maltose 6'-phosphate. Protein N(pi)-phospho-L-histidine + Maltose <=> Protein histidine + Maltose 6'-phosphate (R04111, EC 2.7.1.208). Catalysed by alpha-glucoside PTS system EIICB component: ptsG (NCTC11323_01252); sugar PTS system EIIA component: crr.
- Maltose 6'-phosphate => Maltose. Maltose 6'-phosphate + H2O <=> Maltose + Orthophosphate (R10486, EC 3.1.3.90). Catalysed by maltose 6'-phosphate phosphatase: NCTC11323_01253.
- Maltose => D-Glucose + Amylose. Amylose + n D-Glucose <=> n Maltose (R05196, EC 2.4.1.25). Catalysed by 4-alpha-glucanotransferase: malQ.
- Cyclomaltodextrin => Maltodextrin. Cyclomaltodextrin + H2O <=> Maltodextrin (R03122, EC 3.2.1.54). Catalysed by cyclomaltodextrinase / maltogenic alpha-amylase / neopullulanase: apu.
- Maltodextrin => Maltose. Maltodextrin + H2O <=> Maltose (R11262, EC 3.2.1.133). Catalysed by cyclomaltodextrinase / maltogenic alpha-amylase / neopullulanase: apu.
- Sucrose => D-Glucose + D-Fructose. Sucrose + H2O <=> D-Fructose + D-Glucose (R00801, EC 3.2.1.26). Catalysed by beta-fructofuranosidase: scrB (NCTC11323_00335).
- D-Fructose => D-Fructose 6-phosphate. ATP + D-Fructose <=> ADP + D-Fructose 6-phosphate (R00760, EC 2.7.1.4). Catalysed by fructokinase: ydjH (NCTC11323_00336).
- Sucrose => Sucrose 6-phosphate. Sucrose + Protein N(pi)-phospho-L-histidine <=> Sucrose 6-phosphate + Protein histidine (R00811, EC 2.7.1.211). Catalysed by sucrose PTS system EIIBCA or EIIBC component: sacX (NCTC11323_00334).
- Sucrose 6-phosphate => D-Fructose + D-Glucose 6-phosphate. Sucrose 6-phosphate + H2O <=> D-Fructose + D-Glucose 6-phosphate (R03921, EC 3.2.1.26). Catalysed by beta-fructofuranosidase: scrB.

[Modules complete in this genome]
- Glycogen biosynthesis, glucose-1P => glycogen/starch (M00854)
